# Cell cycle - Caulobacter - Croceibacterium atlanticum
KEGG pathway aay04112
Organism: Croceibacterium atlanticum (Prokaryotes > Bacteria > Alphaproteobacteria > Croceibacterium)
Derived from the reference map by orthology, which does not show that the pathway is active here.
Class: Cellular Processes > Cell growth and death

Interactions and regulation (reference wiring, genes placed by orthology):
  Key: -> activation, -| inhibition, => induced expression, =| repressed expression, --- binding, -+- dissociation, ..> indirect effect, -/- lost interaction, ... state change.
  dnaA_2 => WYH_00046 [gcrA]; dnaC
  WYH_00046 [gcrA] => ctrA
  WYH_00046 [gcrA] =| dnaC
  ctrA => divK_1/divK_2; WYH_01340 [ftsQ]; ftsZ; ftsA; ftsW; murG; dpnA_2; WYH_00247 [flp]/WYH_00718 [flp]/WYH_00719 [flp]; adrA; WYH_01528 [rcdA]
  divK_1/divK_2 -| WYH_00156 [cckA]
  WYH_00156 [cckA] -> WYH_01471 [chpT] (phosphorylation)
  WYH_01471 [chpT] -> ctrA (phosphorylation)
  WYH_01471 [chpT] -| tctD (phosphorylation)
  lon -| dpnA_2
  the complex of clpP + clpX -| ctrA
  the complex of clpP + clpX -| tctD

Genes:
  lon (WYH_00861): Lon protease [K01338; EC 3.4.21.53]
  clpP (WYH_01463): ATP-dependent Clp protease proteolytic subunit precursor [K01358; EC 3.4.21.92]
  dnaA_2 (WYH_01650): Chromosomal replication initiator protein DnaA [K02313]
  dnaC (WYH_01725): Replicative DNA helicase [K02314; EC 5.6.2.3]
  murG (WYH_01344): UDP-N-acetylglucosamine--N-acetylmuramyl-(pentapeptide) pyrophosphoryl-undecaprenol N-acetylglucosamine transferase [K02563; EC 2.4.1.227]
  WYH_00247: Flp/Fap pilin component [K02651]
  WYH_00718: Flp/Fap pilin component [K02651]
  WYH_00719: Flp/Fap pilin component [K02651]
  ftsZ (WYH_01338): Cell division protein FtsZ [K03531]
  clpX (WYH_01464): ATP-dependent Clp protease ATP-binding subunit ClpX [K03544]
  ftsW (WYH_01345): Lipid II flippase FtsW [K03588; EC 2.4.99.28]
  WYH_01340: cell division protein FtsQ [K03589]
  ftsA (WYH_01339): Cell division protein FtsA [K03590]
  divK_1 (WYH_01439): Polar-differentiation response regulator DivK [K11443]
  divK_2 (WYH_02458): Polar-differentiation response regulator DivK [K11443]
  mmpA (WYH_00832): Metalloprotease MmpA [K11749; EC 3.4.24.-]
  dpnA_2 (WYH_00975): Modification methylase DpnIIB [K13581; EC 2.1.1.72]
  WYH_00046: GcrA cell cycle regulator [K13583]
  ctrA (WYH_02599): Cell cycle response regulator CtrA [K13584]
  WYH_00156: Blue-light-activated protein [K13587; EC 2.7.13.3]
  WYH_01471: hypothetical protein [K13588]
  tctD (WYH_00175): Transcriptional regulatory protein tctD [K13589]
  adrA (WYH_03130): diguanylate cyclase [K13590; EC 2.7.7.65]
  WYH_01528: regulator of CtrA degradation [K13592]
